Acinetobacter calcoaceticus ACa13
=================================

Carbohydrate-active enzymes of this genome, by CAZy family (locus or protein name [GenBank protein]).
Taxonomy ID: 471
Lineage: cellular organisms; Bacteria; Pseudomonadati; Pseudomonadota; Gammaproteobacteria; Moraxellales; Moraxellaceae; Acinetobacter; /baumannii complex; Acinetobacter calcoaceticus
Glycoside Hydrolases (GH) in 15 proteins; GlycosylTransferases (GT) in 22 proteins; Carbohydrate Esterases (CE) in 3 proteins; Carbohydrate-Binding Modules (CBM) in 4 proteins

GH3 (1): LRO55_16060 (NagZ) [UGQ25843.1]
GH19 (1): LRO55_00600 [UGQ26435.1]
GH23 (4): LRO55_04195 [UGQ27088.1]; LRO55_04180 [UGQ27085.1]; LRO55_02385 [UGQ26766.1]; LRO55_17675 [UGQ26143.1]
GH23+CBM50+CBM50+CBM50+CBM50+CBM50+CBM50+CBM50+CBM50 (1): LRO55_13320 [UGQ25344.1]
GH24 (1): LRO55_07050 [UGQ27628.1]
GH25 (1): LRO55_17625 [UGQ26134.1]
GH103 (2): LRO55_18630 [UGQ26301.1]; LRO55_05685 (MltB) [UGQ27370.1]
GH108 (1): LRO55_12510 [UGQ25193.1]
GHnc (2): LRO55_04715 (MltG) [UGQ27186.1]; LRO55_05680 [UGQ27369.1]
GT2 (7): LRO55_12425 [UGQ25176.1]; LRO55_02840 [UGQ26842.1]; LRO55_02820 [UGQ26838.1]; LRO55_13930 (PgaC) [UGQ25458.1]; LRO55_04940 [UGQ27227.1]; LRO55_15960 [UGQ25824.1]; LRO55_06585 (PgaC) [UGQ27537.1]
GT4 (4): LRO55_18300 (fragment) [UGQ26242.1]; LRO55_16375 [UGQ25902.1]; LRO55_02825 [UGQ26839.1]; LRO55_16050 [UGQ28158.1]
GT19 (1): LRO55_09880 (LpxB) [UGQ24691.1]
GT20 (1): LRO55_14635 [UGQ25587.1]
GT25 (1): LRO55_02835 [UGQ26841.1]
GT28 (1): LRO55_00735 (MurG) [UGQ26461.1]
GT30 (1): LRO55_00855 [UGQ26484.1]
GT51 (3): LRO55_13660 (MtgA) [UGQ25409.1]; LRO55_01500 (PonA) [UGQ26600.1]; LRO55_05850 (MrcB) [UGQ27401.1]
GT119 (2): LRO55_05690 (RodA) [UGQ27371.1]; LRO55_17330 (FtsW) [UGQ26077.1]
GTnc (1): LRO55_02845 [UGQ26843.1]
CE4 (1): LRO55_00665 (PuuE) [UGQ26447.1]
CE4+GH153 (1): LRO55_13935 (PgaB) [UGQ25459.1]
CE11 (1): LRO55_00765 (LpxC) [UGQ26467.1]
CBM50 (3): LRO55_17745 [UGQ26151.1]; LRO55_05265 [UGQ27291.1]; LRO55_14550 (LysM) [UGQ25570.1]